Organism: Olsenella uli DSM 7084. Proteins placed by automatic annotation (unreviewed entries).

Sub-pathway: formate from pyruvate
Step 1 of 1: formate C-acetyltransferase (EC 2.3.1.54). Genes: Olsu_0297 (E1QYF7)
  formate + acetyl-CoA = pyruvate + CoA [RHEA:11844]

Pathway: pyruvate fermentation (fermentation) in Olsenella uli DSM 7084.
